Ascorbate and aldarate metabolism - Azospirillum ramasamyi
KEGG pathway azm00053
Organism: Azospirillum ramasamyi (Prokaryotes > Bacteria > Alphaproteobacteria > Azospirillum)
Genes are placed on KEGG's reference pathway by orthology. The organism may not use every step.
Class: Metabolism > Carbohydrate metabolism

[UDP-GlcA/GalA biosynthesis, UDP-Glc => UDP-GlcA => UDP-GalA (module M00999, complete in this genome)]
(1) UDP-glucose => UDP-glucuronate. UDP-glucose + H2O + 2 NAD+ <=> UDP-glucuronate + 2 NADH + 2 H+ (R00286, EC 1.1.1.22). Catalysed by UDPglucose 6-dehydrogenase: DM194_24025.
(2) UDP-glucuronate <=> UDP-D-galacturonate (R01385, EC 5.1.3.6). Catalysed by UDP-glucuronate 4-epimerase: DM194_08305.

[Further reactions]
  L-Galactose => L-Galactono-1,4-lactone. L-Galactose + NAD+ <=> L-Galactono-1,4-lactone + NADH + H+ (R07675, EC 1.1.1.122). Catalysed by D-threo-aldose 1-dehydrogenase: DM194_21095.
  2,5-Dioxopentanoate <=> 2-Oxoglutarate. 2,5-Dioxopentanoate + NADP+ + H2O <=> 2-Oxoglutarate + NADPH + H+ (R00264, EC 1.2.1.26). Catalysed by 2,5-dioxopentanoate dehydrogenase: DM194_26440.
  2-Dehydro-3-deoxy-L-arabinonate <=> 2,5-Dioxopentanoate. 2-Dehydro-3-deoxy-L-arabinonate <=> 2,5-Dioxopentanoate + H2O (R02278, EC 4.2.1.43). Catalysed by 2-keto-3-deoxy-L-arabinonate dehydratase: DM194_26435.

[Modules complete in this genome]
  UDP-GlcA/GalA biosynthesis, UDP-Glc => UDP-GlcA => UDP-GalA (M00999)
